Organism: Nocardioides euryhalodurans. Proteins placed by automatic annotation (unreviewed entries).

Sub-pathway: L-cysteine from L-homocysteine and L-serine
Step 1 of 2: cystathionine beta-synthase (EC 4.2.1.22). Genes: EXE57_07615 (A0A4P7GK70)
  L-homocysteine + L-serine = L,L-cystathionine + H2O [RHEA:10112]

Pathway: L-cysteine biosynthesis (amino-acid biosynthesis) in Nocardioides euryhalodurans.
